Protein homeostasis > ubiquitin-proteasome system > ubiquitin-fold protein deconjugation > ubiquitin deconjugation > UBP deubiquitinase activities > deubiquitinase (UBP12-13)
Selaginella moellendorffii, MapMan bin assignment (PLAZA 5.0)

Identifier: 19.2.3.1.1.5
Parent bin: Protein homeostasis > ubiquitin-proteasome system > ubiquitin-fold protein deconjugation > ubiquitin deconjugation > UBP deubiquitinase activities

Genes assigned to this bin (2):
- SMO201G0120
- SMO198G0103
